Amino sugar and nucleotide sugar metabolism in Methylophilus sp. Leaf414
Subsystem of Methylophilus_sp__Leaf414_SEED_model (roschlec/phdproject), a genome-scale metabolic model of Methylophilus sp. Leaf414. It holds 6 reactions and 8 genes.
The model file names no subsystems; reactions are grouped by the subsystem or pathway that their identifiers have in BiGG, VMH, KEGG or MetaCyc, so a group may be only a fragment of its pathway.

- NADP + UDP-MurNAc <=> NADPH + H+ + UDP-N-acetylglucosamine enolpyruvate in the cytosol_0. UDP-N-acetylmuramate:NADP+ oxidoreductase (EC 1.1.1.158, 1.3.1.98), encoded by fig|6666666.367529.peg.1580.
- UDP-N-acetylglucosamine + Phosphoenolpyruvate <=> Phosphate + UDP-N-acetylglucosamine enolpyruvate in the cytosol_0. Phosphoenolpyruvate UDP N acetyl D glucosamine 1 carboxyvinyl transferase (EC 2.5.1.7), encoded by fig|6666666.367529.peg.1378.
- Acetyl-CoA + D-Glucosamine1-phosphate => CoA + H+ + N-Acetyl-D-glucosamine1-phosphate in the cytosol_0. Acetyl-CoA:D-glucosamine-1-phosphate N-acetyltransferase (EC 2.3.1.157), encoded by fig|6666666.367529.peg.1005 and fig|6666666.367529.peg.1005.
- UTP + N-Acetyl-D-glucosamine1-phosphate <=> PPi + UDP-N-acetylglucosamine in the cytosol_0. UTP:N-acetyl-alpha-D-glucosamine-1-phosphate uridylyltransferase (EC 2.7.7.23), encoded by (fig|6666666.367529.peg.1005 and fig|6666666.367529.peg.1005) or fig|6666666.367529.peg.129.
- UDP-N-acetylglucosamine <=> UDP-N-acetyl-D-galactosamine in the cytosol_0. UDP-N-acetyl-D-glucosamine 4-epimerase (EC 5.1.3.2, 5.1.3.7), encoded by fig|6666666.367529.peg.2365 or fig|6666666.367529.peg.2355 or fig|6666666.367529.peg.2525.
- D-Glucosamine1-phosphate <=> D-Glucosamine phosphate in the cytosol_0. D-Glucosamine 1-phosphate 1,6-phosphomutase (EC 5.4.2.10), encoded by fig|6666666.367529.peg.2115.

Genes: fig|6666666.367529.peg.2365, fig|6666666.367529.peg.2355, fig|6666666.367529.peg.2525, fig|6666666.367529.peg.1580, fig|6666666.367529.peg.1378, fig|6666666.367529.peg.1005, fig|6666666.367529.peg.2115, fig|6666666.367529.peg.129